Fatty acid beta-oxidation in Grimontia sedimenti

Class: Lipid metabolism. Proteins placed by automatic annotation (unreviewed entries).

Member: enoyl-CoA hydratase (EC 4.2.1.17); 3-hydroxyacyl-CoA dehydrogenase (EC 1.1.1.35); 3-hydroxybutyryl-CoA epimerase (EC 5.1.2.3); Delta(3)-Delta(2)-enoyl-CoA isomerase (EC 5.3.3.8). Genes: fadB (G5S52_20920, A0A6M1RPX2)
  a (3S)-3-hydroxyacyl-CoA = a (2E)-enoyl-CoA + H2O [RHEA:16105]
  a (3S)-3-hydroxyacyl-CoA + NAD(+) = a 3-oxoacyl-CoA + NADH + H(+) [RHEA:22432]
  a 4-saturated-(3S)-3-hydroxyacyl-CoA = a (3E)-enoyl-CoA + H2O [RHEA:20724]
  (3S)-3-hydroxybutanoyl-CoA = (3R)-3-hydroxybutanoyl-CoA [RHEA:21760]
  a (3E)-enoyl-CoA = a 4-saturated (2E)-enoyl-CoA [RHEA:45228]
  a (3Z)-enoyl-CoA = a 4-saturated (2E)-enoyl-CoA [RHEA:45900]
Member: long-chain-acyl-CoA dehydrogenase (EC 1.3.8.8); medium-chain acyl-CoA dehydrogenase (EC 1.3.8.7). Genes: G5S52_09080 (A0A6M1RC89), G5S52_13490 (A0A6M1RLA4)
  a long-chain 2,3-saturated fatty acyl-CoA + oxidized [electron-transfer flavoprotein] + H(+) = a long-chain (2E)-enoyl-CoA + reduced [electron-transfer flavoprotein] [RHEA:17721]
  a medium-chain 2,3-saturated fatty acyl-CoA + oxidized [electron-transfer flavoprotein] + H(+) = a medium-chain (2E)-enoyl-CoA + reduced [electron-transfer flavoprotein] [RHEA:14477]
Member: acetyl-CoA C-acyltransferase (EC 2.3.1.16). Genes: fadI (G5S52_12835, A0A6M1RJR3)
  an acyl-CoA + acetyl-CoA = a 3-oxoacyl-CoA + CoA [RHEA:21564]
